# Lysosome - Chlorella variabilis
KEGG pathway cvr04142
Organism: Chlorella variabilis (Eukaryotes > Plants > Green algae > Trebouxiophyceae)
Genes are placed on KEGG's reference pathway by orthology. The organism may not use every step.
Class: Cellular Processes > Transport and catabolism

Genes
CHLNCDRAFT_34870: hypothetical protein [K02154]
CHLNCDRAFT_138366: hypothetical protein [K02146]
CHLNCDRAFT_32265: hypothetical protein [K02144]
CHLNCDRAFT_30996: hypothetical protein [K02155]
CHLNCDRAFT_35077: hypothetical protein [K03661]
CHLNCDRAFT_139276: hypothetical protein [K01365; EC 3.4.22.15]
CHLNCDRAFT_35526: hypothetical protein [K08568; EC 3.4.18.1]
CHLNCDRAFT_24292: hypothetical protein [K01369; EC 3.4.22.34]
CHLNCDRAFT_59088: hypothetical protein [K12309; EC 3.2.1.23]
CHLNCDRAFT_141480: hypothetical protein [K12316; EC 3.2.1.20]
CHLNCDRAFT_140700: hypothetical protein [K12373; EC 3.2.1.52]
CHLNCDRAFT_141982: hypothetical protein [K12373; EC 3.2.1.52]
CHLNCDRAFT_58755: hypothetical protein [K12373; EC 3.2.1.52]
CHLNCDRAFT_137626: hypothetical protein [K01192; EC 3.2.1.25]
CHLNCDRAFT_35098: hypothetical protein [K01052; EC 3.1.1.13]
CHLNCDRAFT_144143: hypothetical protein [K06129; EC 3.1.1.5]
CHLNCDRAFT_52186: hypothetical protein [K01158; EC 3.1.22.1]
CHLNCDRAFT_138537: hypothetical protein [K14379; EC 3.1.3.2]
CHLNCDRAFT_141434: hypothetical protein [K14379; EC 3.1.3.2]
CHLNCDRAFT_141436: hypothetical protein [K14379; EC 3.1.3.2]
CHLNCDRAFT_24571: hypothetical protein [K14379; EC 3.1.3.2]
CHLNCDRAFT_32423: hypothetical protein [K14379; EC 3.1.3.2]
CHLNCDRAFT_55362: hypothetical protein [K14379; EC 3.1.3.2]
CHLNCDRAFT_58828: hypothetical protein [K12382]
CHLNCDRAFT_35163: hypothetical protein [K01074; EC 3.1.2.22]
CHLNCDRAFT_6284: hypothetical protein [K12385]
CHLNCDRAFT_26561: hypothetical protein [K12386]
CHLNCDRAFT_36764: hypothetical protein [K12386]
CHLNCDRAFT_7420: hypothetical protein [K21398]
CHLNCDRAFT_36050: hypothetical protein [K05656]
CHLNCDRAFT_139467: hypothetical protein [K12307]
CHLNCDRAFT_139336: hypothetical protein [K04646]
CHLNCDRAFT_18984: hypothetical protein [K12391]
CHLNCDRAFT_32823: hypothetical protein [K12392]
CHLNCDRAFT_29685: hypothetical protein [K12393]
CHLNCDRAFT_59671: hypothetical protein [K12394]
CHLNCDRAFT_35777: hypothetical protein [K12400]
CHLNCDRAFT_48112: hypothetical protein [K12403]
